Sphingolipid metabolism in Polytolypa hystricis UAMH7299

Class: Lipid metabolism. Proteins placed by automatic annotation (unreviewed entries).

Member: sphingolipid 4-desaturase (EC 1.14.19.17). Genes: AJ80_02997 (A0A2B7YPZ9)
  an N-acylsphinganine + 2 Fe(II)-[cytochrome b5] + O2 + 2 H(+) = an N-acylsphing-4-enine + 2 Fe(III)-[cytochrome b5] + 2 H2O [RHEA:46544]
Other members. Genes: AJ80_06480 (A0A2B7XX15), AJ80_04066 (A0A2B7YE50), AJ80_01177 (A0A2B7Z1D7)
